MapMan bin: Protein biosynthesis > ribosome biogenesis > large ribosomal subunit (LSU) > LSU proteome > component RPL10
Species: Musa acuminata
Database: MapMan bin assignment (PLAZA 5.0)
Identifier: 17.1.2.1.9
Parent bin: Protein biosynthesis > ribosome biogenesis > large ribosomal subunit (LSU) > LSU proteome

Genes assigned to this bin (3):
- Ma06_g17400
- Ma08_g01430
- Ma10_g13090
